Histidine biosynthesis in Vitreoscilla filiformis ATCC 15551

Genome GCF_002222655.1 (Betaproteobacteria); 10 of 11 orthologous groups present.

- PrsA, Phosphoribosylpyrophosphate synthetase (COG0462; EC 2.7.6.1): VITFI_RS13335 (WP_269768723.1, 330 aa)
  D-ribose 5-phosphate + ATP = 5-phospho-alpha-D-ribose 1-diphosphate + AMP + H(+)
- HisG, ATP phosphoribosyltransferase (COG0040; EC 2.4.2.17): VITFI_RS13460 (WP_089417401.1, 212 aa)
  1-(5-phospho-beta-D-ribosyl)-ATP + diphosphate = 5-phospho-alpha-D-ribose 1-diphosphate + ATP
- HisI2, Phosphoribosyl-ATP pyrophosphohydrolase (COG0140; EC 3.6.1.31): VITFI_RS00930 (WP_089415398.1, 114 aa)
  1-(5-phospho-beta-D-ribosyl)-ATP + H2O = 1-(5-phospho-beta-D-ribosyl)-5'-AMP + diphosphate + H(+)
- HisI1, Phosphoribosyl-AMP cyclohydrolase (COG0139; EC 3.5.4.19): VITFI_RS00935 (WP_089417900.1, 129 aa)
  1-(5-phospho-beta-D-ribosyl)-5'-AMP + H2O = 1-(5-phospho-beta-D-ribosyl)-5-[(5-phospho-beta-D-ribosylamino)methylideneamino]imidazole-4-carboxamide
- HisA, Phosphoribosylformimino-5-aminoimidazole carboxamide ribonucleotide (ProFAR) isomerase (COG0106; EC 5.3.1.16): VITFI_RS13385 (WP_089417386.1, 248 aa)
  1-(5-phospho-beta-D-ribosyl)-5-[(5-phospho-beta-D-ribosylamino)methylideneamino]imidazole-4-carboxamide = 5-[(5-phospho-1-deoxy-D-ribulos-1-ylimino)methylamino]-1-(5-phospho-beta-D-ribosyl)imidazole-4-carboxamide
- HisF, Imidazole glycerol-phosphate, synthase subunit (COG0107; EC 4.3.2.10): VITFI_RS13380 (WP_089417385.1, 259 aa)
  5-[(5-phospho-1-deoxy-D-ribulos-1-ylimino)methylamino]-1-(5-phospho-beta-D-ribosyl)imidazole-4-carboxamide + L-glutamine = D-erythro-1-(imidazol-4-yl)glycerol 3-phosphate + 5-amino-1-(5-phospho-beta-D-ribosyl)imidazole-4-carboxamide + L-glutamate + H(+)
- HisH, Imidazole glycerol-phosphate synthase, glutamine amidotransferase subunit (COG0118; EC 4.3.2.10): VITFI_RS13390 (WP_089417387.1, 223 aa)
  5-[(5-phospho-1-deoxy-D-ribulos-1-ylimino)methylamino]-1-(5-phospho-beta-D-ribosyl)imidazole-4-carboxamide + L-glutamine = D-erythro-1-(imidazol-4-yl)glycerol 3-phosphate + 5-amino-1-(5-phospho-beta-D-ribosyl)imidazole-4-carboxamide + L-glutamate + H(+)
- HisB2, Imidazole glycerol-phosphate dehydratase (COG0131; EC 4.2.1.19): VITFI_RS13395 (WP_089417388.1, 195 aa)
  D-erythro-1-(imidazol-4-yl)glycerol 3-phosphate = 3-(imidazol-4-yl)-2-oxopropyl phosphate + H2O
- HisB1/GmhB, Histidinol phosphatase, HAD superfamily (COG0241; EC 3.1.3.15): VITFI_RS07250 (WP_089416411.1, 203 aa), VITFI_RS11910 (WP_198301451.1, 191 aa)
  L-histidinol phosphate + H2O = L-histidinol + phosphate
- HisD, Histidinol dehydrogenase (COG0141; EC 1.1.1.23): VITFI_RS13455 (WP_198301766.1, 436 aa)
  L-histidinol + 2 NAD(+) + H2O = L-histidine + 2 NADH + 3 H(+)
Not found in this genome: HIS2 (COG1387)
